# Protein biosynthesis > organelle machinery > mitochondrial ribosome biogenesis > large ribosomal subunit proteome > component uL11m

Organism: Physcomitrium patens
Source: MapMan bin assignment (MapMan store resource 542)

Genes assigned to this bin (1):
- pp3c5_12940v3.1

Identifier: 17.6.1.2.9
Parent bin: Protein biosynthesis > organelle machinery > mitochondrial ribosome biogenesis > large ribosomal subunit proteome
